Pathway: Vitamin B6 metabolism - Pseudomonas graminis
KEGG pathway pgg00750
Organism: Pseudomonas graminis (Prokaryotes > Bacteria > other Gammaproteobacteria > Pseudomonas)
The steps and any description are KEGG's general ones. This genome's genes are matched to them by orthology.
Class: Metabolism > Metabolism of cofactors and vitamins

## Pyridoxal phosphate biosynthesis, erythrose-4P => pyridoxal-P (module M00124, complete in this genome)
1. D-Erythrose 4-phosphate <=> 4-Phospho-D-erythronate. D-Erythrose 4-phosphate + NAD+ + H2O <=> 4-Phospho-D-erythronate + NADH + H+ (R01825, EC 1.2.1.72). Catalysed by D-erythrose 4-phosphate dehydrogenase: FX982_01210.
2. 4-Phospho-D-erythronate <=> 2-Oxo-3-hydroxy-4-phosphobutanoate. 4-Phospho-D-erythronate + NAD+ <=> 2-Oxo-3-hydroxy-4-phosphobutanoate + NADH + H+ (R04210, EC 1.1.1.290). Catalysed by erythronate-4-phosphate dehydrogenase: FX982_02951.
3. 2-Oxo-3-hydroxy-4-phosphobutanoate <=> O-Phospho-4-hydroxy-L-threonine. O-Phospho-4-hydroxy-L-threonine + 2-Oxoglutarate <=> 2-Oxo-3-hydroxy-4-phosphobutanoate + L-Glutamate (R05085, EC 2.6.1.52). Catalysed by phosphoserine aminotransferase: FX982_00141.
4. O-Phospho-4-hydroxy-L-threonine => 2-Amino-3-oxo-4-phosphonooxybutyrate. O-Phospho-4-hydroxy-L-threonine + NAD+ <=> 2-Amino-3-oxo-4-phosphonooxybutyrate + NADH + H+ (R05681, EC 1.1.1.262). Catalysed by 4-hydroxythreonine-4-phosphate dehydrogenase: FX982_01104.
5. 2-Amino-3-oxo-4-phosphonooxybutyrate => 3-Amino-2-oxopropyl phosphate. 2-Amino-3-oxo-4-phosphonooxybutyrate <=> 3-Amino-2-oxopropyl phosphate + CO2 (R07406, EC 1.1.1.262). Catalysed by 4-hydroxythreonine-4-phosphate dehydrogenase: FX982_01104.
6. 3-Amino-2-oxopropyl phosphate => Pyridoxine phosphate. 3-Amino-2-oxopropyl phosphate + 1-Deoxy-D-xylulose 5-phosphate <=> Pyridoxine phosphate + Orthophosphate + 2 H2O (R05838, EC 2.6.99.2). Catalysed by pyridoxine 5-phosphate synthase: FX982_00421.
7. Pyridoxine phosphate => Pyridoxal phosphate. Pyridoxine phosphate + Oxygen <=> Hydrogen peroxide + Pyridoxal phosphate (R00278, EC 1.4.3.5). Catalysed by pyridoxamine 5'-phosphate oxidase: FX982_00328.

## Further reactions
* O-Phospho-4-hydroxy-L-threonine => 4-Hydroxy-L-threonine. O-Phospho-4-hydroxy-L-threonine + H2O <=> 4-Hydroxy-L-threonine + Orthophosphate (R05086, EC 4.2.3.1). Catalysed by threonine synthase: FX982_02500.
* Pyridoxine <=> Pyridoxal. Pyridoxine + NADP+ <=> Pyridoxal + NADPH + H+ (R01708, EC 1.1.1.65). Catalysed by pyridoxine 4-dehydrogenase: FX982_04622.
* Pyridoxal => Pyridoxal phosphate. ATP + Pyridoxal <=> ADP + Pyridoxal phosphate (R00174, EC 2.7.1.35). Catalysed by pyridoxine kinase: FX982_01549.
* Pyridoxine <=> Pyridoxal. Pyridoxine + Oxygen <=> Pyridoxal + Hydrogen peroxide (R01711, EC 1.4.3.5). Catalysed by pyridoxamine 5'-phosphate oxidase: FX982_00328.
* Pyridoxine => Pyridoxine phosphate. ATP + Pyridoxine <=> ADP + Pyridoxine phosphate (R01909, EC 2.7.1.35). Catalysed by pyridoxine kinase: FX982_01549.
* Pyridoxamine phosphate => Pyridoxal phosphate. Pyridoxamine phosphate + H2O + Oxygen <=> Pyridoxal phosphate + Ammonia + Hydrogen peroxide (R00277, EC 1.4.3.5). Catalysed by pyridoxamine 5'-phosphate oxidase: FX982_00328.
* Pyridoxamine <=> Pyridoxal. Pyridoxamine + H2O + Oxygen <=> Pyridoxal + Ammonia + Hydrogen peroxide (R01710, EC 1.4.3.5). Catalysed by pyridoxamine 5'-phosphate oxidase: FX982_00328.
* Pyridoxamine => Pyridoxamine phosphate. ATP + Pyridoxamine <=> ADP + Pyridoxamine phosphate (R02493, EC 2.7.1.35). Catalysed by pyridoxine kinase: FX982_01549.

## Modules complete in this genome
* Pyridoxal phosphate biosynthesis, erythrose-4P => pyridoxal-P (M00124)
